MapMan bin: RNA processing > mRNA silencing > transacting siRNA pathway > DRB4-DRB7.1 dsRNA-binding regulator complex > component DRB4
Species: Ananas comosus
Database: MapMan bin assignment (PLAZA 5.0)
Identifier: 16.9.1.4.1
Parent bin: RNA processing > mRNA silencing > transacting siRNA pathway > DRB4-DRB7.1 dsRNA-binding regulator complex

Genes assigned to this bin (1):
- Aco002186
